MapMan bin: RNA processing > RNA homeostasis > Exosome complex > EXO9 core complex > component RRP4
Species: Physcomitrium patens
Database: MapMan bin assignment (MapMan store resource 542)
Identifier: 16.4.2.1.7
Parent bin: RNA processing > RNA homeostasis > Exosome complex > EXO9 core complex

Genes assigned to this bin (1):
- pp3c3_30640v3.1
